Lyases: other lyases (EC 4.99) in the metabolic network bigg_iYL1228 of Klebsiella pneumoniae subsp. pneumoniae (strain ATCC 700721 / MGH 78578)

- Sirohydrochlorin cobaltochelatase (SHCHCC): Dihydrosirohydrochlorin + Co(2+) => Co-precorrin-2 + 3 H(+) [cytoplasm]. Genes: KPN_03190. EC 4.99.1.3
- Sirohydrochlorin ferrochelatase (SHCHF): Fe(2+) + sirohydrochlorin => siroheme + 2 H(+) [cytoplasm]. Genes: KPN78578_37170. EC 4.99.1.4
